A KEGG organism pathway
Organism: Staphylococcus sp. AntiMn-1 (Prokaryotes > Bacteria > Bacilli > Staphylococcus)
Projected from a reference pathway through KEGG orthologs, so not all of it need apply to this organism.
Only part of this genome's gene assignments is listed here.

Interactions and regulation (reference wiring, genes placed by orthology)
  Key: -> activation, -| inhibition, => induced expression, =| repressed expression, --- binding, -+- dissociation, ..> indirect effect, -/- lost interaction, ... state change.
  AOB58_32 [agrD] is linked to AOB58_31 [agrC] via AIP-1/AIP-2/AIP-3
  AOB58_31 [agrC] -> AOB58_30 [agrA] (phosphorylation)
  AOB58_30 [agrA] => AOB58_30 [agrA]; AOB58_31 [agrC]; AOB58_32 [agrD]; AOB58_33 [agrB]
  AOB58_2612 [luxS] is linked to R-THMF (relation type not given)
  AOB58_33 [agrB] is linked to AOB58_31 [agrC] via GBAP
  AOB58_30 [agrA] => AOB58_2138 [sspA]

Genes
  AOB58_2138: glutamyl endopeptidase [K01318; EC 3.4.21.19]
  AOB58_563: anthranilate synthase component I [K01657; EC 4.1.3.27]
  AOB58_562: anthranilate synthase component II [K01658; EC 4.1.3.27]
  AOB58_1742: long-chain-fatty-acid---CoA ligase [K01897; EC 6.2.1.3]
  AOB58_2126: peptide/nickel transport system ATP-binding protein [K02031]
  AOB58_2123: peptide/nickel transport system substrate-binding protein [K02035]
  AOB58_968: competence protein ComK [K02250]
  AOB58_1174: preprotein translocase subunit SecA [K03070; EC 7.4.2.8]
  AOB58_1502: preprotein translocase subunit SecE [K03073]
  AOB58_1146: preprotein translocase subunit SecG [K03075]
  AOB58_2530: preprotein translocase subunit SecY [K03076]
  AOB58_710: signal recognition particle subunit SRP54 [K03106; EC 3.6.5.4]
  AOB58_712: fused signal recognition particle receptor [K03110]
  AOB58_305: preprotein translocase subunit YajC [K03210]
  AOB58_2656: YidC/Oxa1 family membrane protein insertase [K03217]
  AOB58_627: host factor-I protein [K03666]
  AOB58_2612: S-ribosylhomocysteinase [K07173; EC 4.4.1.21]
  AOB58_31: two-component system, LytTR family, sensor histidine kinase AgrC [K07706; EC 2.7.13.3]
  AOB58_30: two-component system, LytTR family, response regulator AgrA [K07707]
  AOB58_32: AgrD protein [K07800]
  AOB58_33: accessory gene regulator B [K07813]
  AOB58_1311: bacterial/archaeal transporter family-2 protein [K09936]
  AOB58_1003: oligopeptide transport system ATP-binding protein [K10823]
  AOB58_177: diaminohydroxyphosphoribosylaminopyrimidine deaminase / 5-amino-6-(5-phosphoribosylamino)uracil reductase [K11752; EC 3.5.4.26, 1.1.1.193]
  AOB58_306: SecD/SecF fusion protein [K12257]
  AOB58_1408: N-acyl homoserine lactone hydrolase [K13075; EC 3.1.1.81]
  AOB58_1002: oligopeptide transport system substrate-binding protein [K15580]
  AOB58_1006: oligopeptide transport system permease protein [K15581]
  AOB58_1005: oligopeptide transport system permease protein [K15582]
  AOB58_1004: oligopeptide transport system ATP-binding protein [K15583]
  AOB58_184: MarR family transcriptional regulator, global regulator for virulence [K20338]

This pathway is Quorum sensing - Staphylococcus sp. AntiMn-1.
KEGG pathway stap02024
Class: Cellular Processes > Cellular community - prokaryotes

Quorum sensing (QS) is a regulatory system that allows bacteria to share information about cell density and adjust gene expression accordingly. All QS bacteria produce and release chemical signal molecules called autoinducers (AIs) that increase in concentration as a function of cell density. The most commonly studied AIs belong to one of the following three categories: acylated homoserine lactones, also referred to as AI-1, used by Gram-negative bacteria; peptide signals, used by Gram-positive bacteria; and AI-2, used by both Gram-negative and Gram-positive bacteria. QS can be divided into at least 4 steps: production of AIs by the bacterial cell; release of AIs, either actively or passively, into the surrounding environment; recognition of AIs by specific receptors; and leading to changes in gene regulation once they exceed a threshold concentration. The processes controlled by QS include virulence, competence, conjugation, antibiotic production, motility, sporulation, and biofilm formation.
